Organism: Desulfovibrio intestinalis. Proteins placed by automatic annotation (unreviewed entries).

Member: ethanolamine ammonia-lyase (EC 4.3.1.7). Genes: eutC (HNQ38_002457, A0A7W8C2W9), eutB (HNQ38_002456, A0A7W8C5W1)
  ethanolamine = acetaldehyde + NH4(+) [RHEA:15313]

Pathway: ethanolamine degradation (amine and polyamine degradation) in Desulfovibrio intestinalis.
